Organism: Petropleomorpha daqingensis. Proteins placed by automatic annotation (unreviewed entries).

Sub-pathway: menaquinol from 1,4-dihydroxy-2-naphthoate
Step 1 of 2: 1,4-dihydroxy-2-naphthoate polyprenyltransferase (EC 2.5.1.74). Genes: menA (GGQ55_001153, A0A853CAA8)
  an all-trans-polyprenyl diphosphate + 1,4-dihydroxy-2-naphthoate + H(+) = a 2-demethylmenaquinol + CO2 + diphosphate [RHEA:26478]
Step 2 of 2: demethylmenaquinone methyltransferase (EC 2.1.1.163). Genes: menG (GGQ55_001147, A0A853CCP0)
  a 2-demethylmenaquinol + S-adenosyl-L-methionine = a menaquinol + S-adenosyl-L-homocysteine + H(+) [RHEA:42640]

Not placed at a step:
Member: o-succinylbenzoate synthase (EC 4.2.1.113). Genes: menC (GGQ55_001151, A0A853CFK3)
  (1R,6R)-6-hydroxy-2-succinyl-cyclohexa-2,4-diene-1-carboxylate = 2-succinylbenzoate + H2O [RHEA:10196]
Member: 2-succinyl-5-enolpyruvyl-6-hydroxy-3-cyclohexene-1-carboxylic-acid synthase (EC 2.2.1.9). Genes: menD (GGQ55_001150, A0A853CE66)
  isochorismate + 2-oxoglutarate + H(+) = 5-enolpyruvoyl-6-hydroxy-2-succinyl-cyclohex-3-ene-1-carboxylate + CO2 [RHEA:25593]
Member: 1,4-dihydroxy-2-naphthoyl-CoA synthase (EC 4.1.3.36). Genes: menB (GGQ55_002082, A0A853CDE5)
  2-succinylbenzoyl-CoA + H(+) = 1,4-dihydroxy-2-naphthoyl-CoA + H2O [RHEA:26562]
Other members. Genes: GGQ55_000407 (A0A853CAC6)

Pathway: menaquinone biosynthesis (quinol/quinone metabolism) in Petropleomorpha daqingensis.
